Dimethylallyl diphosphate biosynthesis in Rhodophyticola porphyridii

Class: Isoprenoid biosynthesis. Proteins placed by automatic annotation (unreviewed entries).

Sub-pathway: dimethylallyl diphosphate from (2E)-4-hydroxy-3-methylbutenyl diphosphate
Step 1 of 1: 4-hydroxy-3-methylbut-2-enyl diphosphate reductase (EC 1.17.7.4). Genes: ispH (D9R08_17830, A0A3L9Y0C6)
  dimethylallyl diphosphate + 2 oxidized [2Fe-2S]-[ferredoxin] + H2O = (2E)-4-hydroxy-3-methylbut-2-enyl diphosphate + 2 reduced [2Fe-2S]-[ferredoxin] + 2 H(+) [RHEA:24825]
  isopentenyl diphosphate + 2 oxidized [2Fe-2S]-[ferredoxin] + H2O = (2E)-4-hydroxy-3-methylbut-2-enyl diphosphate + 2 reduced [2Fe-2S]-[ferredoxin] + 2 H(+) [RHEA:24488]

Sub-pathway: dimethylallyl diphosphate from isopentenyl diphosphate
Step 1 of 1: isopentenyl-diphosphate Delta-isomerase (EC 5.3.3.2). Genes: idi (D9R08_08370, A0A3L9Y1R4)
  isopentenyl diphosphate = dimethylallyl diphosphate [RHEA:23284]
